# Cell wall organisation > pectin > modification and degradation > pectin acetylesterase

Organism: Triticum dicoccoides
Source: MapMan bin assignment (PLAZA 5.0)

Genes assigned to this bin (20):
- TRIDC1BG004470
- TRIDC5AG069230
- LOC119353673 (pectin acetylesterase 2-like)
- TRIDC2BG057300
- LOC119297763 (pectin acetylesterase 3-like)
- LOC119270791 (pectin acetylesterase 5-like)
- TRIDC3AG075540
- LOC119306639 (pectin acetylesterase 6-like)
- TRIDC3BG086910
- LOC119279009 (pectin acetylesterase 5-like)
- LOC119359699 (pectin acetylesterase 5-like)
- LOC119355815 (pectin acetylesterase 3-like)
- LOC119273724 (pectin acetylesterase 5-like)
- LOC119270788 (pectin acetylesterase 5-like)
- TRIDC3BG086920
- TRIDC4AG066290
- LOC119368255 (pectin acetylesterase 7-like)
- TRIDC5BG074680
- TRIDC7AG004000
- TRIDC5AG069240

Identifier: 21.3.5.4
Parent bin: Cell wall organisation > pectin > modification and degradation
